Organism: Eucalyptus grandis
Source: MapMan bin assignment (PLAZA 5.0)

Genes assigned to this bin (3):
- LOC104418581 (methionine aminopeptidase 1D, chloroplastic/mitochondrial)
- LOC104444374 (methionine aminopeptidase 1A)
- LOC104453814 (methionine aminopeptidase 1B, chloroplastic)

MapMan bin: Protein homeostasis > proteolysis > metallopeptidase activities > aminopeptidase activities > M24-class methionyl aminopeptidase (MAP1)
Identifier: 19.4.5.6.1
Parent bin: Protein homeostasis > proteolysis > metallopeptidase activities > aminopeptidase activities
